A KEGG organism pathway
Organism: Clostridium autoethanogenum (Prokaryotes > Bacteria > Clostridia > Clostridium)
Genes are placed on KEGG's reference pathway by orthology. The organism may not use every step.

Reactions
1-Hydroxymethylnaphthalene => 1-Naphthaldehyde. 1-Hydroxymethylnaphthalene + NAD+ <=> 1-Naphthaldehyde + NADH + H+ (R06917, EC 1.1.1.1). Catalysed by S-(hydroxymethyl)glutathione dehydrogenase / alcohol dehydrogenase: CAETHG_0031; acetaldehyde dehydrogenase / alcohol dehydrogenase: adhE (CAETHG_3747), adhE (CAETHG_3748).
(2-Naphthyl)methanol => 2-Naphthaldehyde. (2-Naphthyl)methanol + NAD+ <=> 2-Naphthaldehyde + NADH + H+ (R06927, EC 1.1.1.1). Catalysed by S-(hydroxymethyl)glutathione dehydrogenase / alcohol dehydrogenase: CAETHG_0031; acetaldehyde dehydrogenase / alcohol dehydrogenase: adhE.

The pathway described above: Naphthalene degradation - Clostridium autoethanogenum
KEGG pathway cah00626
Class: Metabolism > Xenobiotics biodegradation and metabolism
